Urea degradation in Phaeoacremonium minimum UCRPA7

Class: Nitrogen metabolism. Proteins placed by automatic annotation (unreviewed entries).

Sub-pathway: CO(2) and NH(3) from urea (urease route)
Step 1 of 1: urease (EC 3.5.1.5). Genes: UCRPA7_6166 (R8BGH8)
  urea + 2 H2O + H(+) = hydrogencarbonate + 2 NH4(+) [RHEA:20557]
